Methylglyoxal degradation in Comamonas terrigena

Class: Secondary metabolite metabolism. Proteins placed by automatic annotation (unreviewed entries).

Sub-pathway: (R)-lactate from methylglyoxal
Step 1 of 2: lactoylglutathione lyase (EC 4.4.1.5). Genes: gloA (CRM82_13070, A0A2A7UVZ0)
  (R)-S-lactoylglutathione = methylglyoxal + glutathione [RHEA:19069]
Step 2 of 2: hydroxyacylglutathione hydrolase (EC 3.1.2.6). Genes: gloB (CRM82_09820, A0A2A7UU12)
  an S-(2-hydroxyacyl)glutathione + H2O = a 2-hydroxy carboxylate + glutathione + H(+) [RHEA:21864]
